Pathway: Citrate cycle (TCA cycle) - Bombus vosnesenskii (yellow-faced bumblebee)
KEGG pathway bvk00020
Organism: Bombus vosnesenskii (yellow-faced bumblebee) (Eukaryotes > Animals > Insects > Hymenoptera)
Derived from the reference map by orthology, which does not show that the pathway is active here.
Class: Metabolism > Carbohydrate metabolism

The citrate cycle (TCA cycle, Krebs cycle) is an important aerobic pathway for the final steps of the oxidation of carbohydrates and fatty acids. The cycle starts with acetyl-CoA, the activated form of acetate, derived from glycolysis and pyruvate oxidation for carbohydrates and from beta oxidation of fatty acids. The two-carbon acetyl group in acetyl-CoA is transferred to the four-carbon compound of oxaloacetate to form the six-carbon compound of citrate. In a series of reactions two carbons in citrate are oxidized to CO2 and the reaction pathway supplies NADH for use in the oxidative phosphorylation and other metabolic processes. The pathway also supplies important precursor metabolites including 2-oxoglutarate. At the end of the cycle the remaining four-carbon part is transformed back to oxaloacetate. According to the genome sequence data, many organisms seem to lack genes for the full cycle, but contain genes for specific segments.

Citrate cycle (TCA cycle, Krebs cycle) (module M00009, complete in this genome)
1) Acetyl-CoA + Oxaloacetate <=> Citrate. Citrate + CoA <=> Acetyl-CoA + H2O + Oxaloacetate (R00351, EC 2.3.3.1). Catalysed by citrate synthase: 117238715, 117241831, 117241846.
2) Citrate <=> Isocitrate. Citrate <=> cis-Aconitate + H2O (R01325, EC 4.2.1.3). Catalysed by aconitate hydratase: 117230685, 117243148. Then: Isocitrate <=> cis-Aconitate + H2O (R01900, EC 4.2.1.3). Catalysed by aconitate hydratase: 117230685, 117243148. Alternatively: Citrate <=> Isocitrate (R01324, EC 4.2.1.3). Catalysed by aconitate hydratase: 117230685, 117243148.
3) Isocitrate => 2-Oxoglutarate. Isocitrate + NADP+ <=> Oxalosuccinate + NADPH + H+ (R01899, EC 1.1.1.42). Catalysed by isocitrate dehydrogenase: Idh (117231466). Then: Oxalosuccinate <=> 2-Oxoglutarate + CO2 (R00268, EC 1.1.1.42). Catalysed by isocitrate dehydrogenase: Idh. Alternatively: Isocitrate + NADP+ <=> 2-Oxoglutarate + CO2 + NADPH + H+ (R00267, EC 1.1.1.42). Catalysed by isocitrate dehydrogenase: Idh. Alternatively: Isocitrate + NAD+ <=> 2-Oxoglutarate + CO2 + NADH + H+ (R00709, EC 1.1.1.41). Catalysed by isocitrate dehydrogenase (NAD+): Idh3a (117233292), Idh3b (117240153).
4) 2-Oxoglutarate + Enzyme N6-(lipoyl)lysine => [Dihydrolipoyllysine-residue succinyltransferase] S-succinyldihydrolipoyllysine. 2-Oxoglutarate + Thiamin diphosphate <=> 3-Carboxy-1-hydroxypropyl-ThPP + CO2 (R00621, EC 1.2.4.2). Catalysed by 2-oxoglutarate dehydrogenase E1 component: Nc73EF (117234544), 117242194. Then: 3-Carboxy-1-hydroxypropyl-ThPP + Enzyme N6-(lipoyl)lysine <=> [Dihydrolipoyllysine-residue succinyltransferase] S-succinyldihydrolipoyllysine + Thiamin diphosphate (R03316, EC 1.2.4.2). Catalysed by 2-oxoglutarate dehydrogenase E1 component: Nc73EF, 117242194. Alternatively: 2-Oxoglutarate + Enzyme N6-(lipoyl)lysine <=> [Dihydrolipoyllysine-residue succinyltransferase] S-succinyldihydrolipoyllysine + CO2 (R01700, EC 1.2.4.2). Catalysed by 2-oxoglutarate dehydrogenase E1 component: Nc73EF, 117242194.
5) [Dihydrolipoyllysine-residue succinyltransferase] S-succinyldihydrolipoyllysine <=> Succinyl-CoA + Enzyme N6-(dihydrolipoyl)lysine. Succinyl-CoA + Enzyme N6-(dihydrolipoyl)lysine <=> CoA + [Dihydrolipoyllysine-residue succinyltransferase] S-succinyldihydrolipoyllysine (R02570, EC 2.3.1.61). Catalysed by 2-oxoglutarate dehydrogenase E2 component (dihydrolipoamide succinyltransferase): 117232531.
6) Enzyme N6-(dihydrolipoyl)lysine <=> Enzyme N6-(lipoyl)lysine. Enzyme N6-(dihydrolipoyl)lysine + NAD+ <=> Enzyme N6-(lipoyl)lysine + NADH + H+ (R07618, EC 1.8.1.4). Catalysed by dihydrolipoyl dehydrogenase: 117241790.
7) Succinyl-CoA <=> Succinate. GTP + Succinate + CoA <=> GDP + Orthophosphate + Succinyl-CoA (R00432, EC 6.2.1.4). Catalysed by succinyl-CoA synthetase alpha subunit: Scsalpha1 (117232354); succinyl-CoA synthetase beta subunit: 117230565, 117230566. Alternatively: ITP + Succinate + CoA <=> IDP + Orthophosphate + Succinyl-CoA (R00727, EC 6.2.1.4). Catalysed by succinyl-CoA synthetase alpha subunit: Scsalpha1; succinyl-CoA synthetase beta subunit: 117230565, 117230566.
8) Succinate <=> Fumarate. Quinone + Succinate <=> Hydroquinone + Fumarate (R02164, EC 1.3.5.1). Catalysed by succinate dehydrogenase (ubiquinone) flavoprotein subunit: SdhA (117237512), 117237513; succinate dehydrogenase (ubiquinone) iron-sulfur subunit: 117235352, SdhB (117239567); succinate dehydrogenase (ubiquinone) cytochrome b560 subunit: 117243380; succinate dehydrogenase (ubiquinone) membrane anchor subunit: SdhD (117242769).
9) Fumarate <=> (S)-Malate. (S)-Malate <=> Fumarate + H2O (R01082, EC 4.2.1.2). Catalysed by fumarate hydratase, class II: 117232291.
10) (S)-Malate <=> Oxaloacetate. (S)-Malate + NAD+ <=> Oxaloacetate + NADH + H+ (R00342, EC 1.1.1.37). Catalysed by malate dehydrogenase: Mdh1 (117232345), 117232922; malate dehydrogenase: Mdh2 (117232774), 117237257, 117237951.

Pyruvate oxidation, pyruvate => acetyl-CoA (module M00307, complete in this genome)
1) Pyruvate + Thiamin diphosphate => 2-(alpha-Hydroxyethyl)thiamine diphosphate. Pyruvate + Thiamin diphosphate <=> 2-(alpha-Hydroxyethyl)thiamine diphosphate + CO2 (R00014, EC 1.2.4.1). Catalysed by pyruvate dehydrogenase E1 component subunit alpha: 117236148, 117241718; pyruvate dehydrogenase E1 component subunit beta: Pdhb (117237770).
2) 2-(alpha-Hydroxyethyl)thiamine diphosphate + Enzyme N6-(lipoyl)lysine <=> [Dihydrolipoyllysine-residue acetyltransferase] S-acetyldihydrolipoyllysine + Thiamin diphosphate (R03270, EC 1.2.4.1). Catalysed by pyruvate dehydrogenase E1 component subunit alpha: 117236148, 117241718; pyruvate dehydrogenase E1 component subunit beta: Pdhb.
3) [Dihydrolipoyllysine-residue acetyltransferase] S-acetyldihydrolipoyllysine <=> Acetyl-CoA + Enzyme N6-(dihydrolipoyl)lysine. Acetyl-CoA + Enzyme N6-(dihydrolipoyl)lysine <=> CoA + [Dihydrolipoyllysine-residue acetyltransferase] S-acetyldihydrolipoyllysine (R02569, EC 2.3.1.12). Catalysed by pyruvate dehydrogenase E2 component (dihydrolipoyllysine-residue acetyltransferase): 117233204, muc (117242230).
* Alternative to steps 1-3: Pyruvate => Acetyl-CoA. Pyruvate + CoA + NAD+ <=> Acetyl-CoA + CO2 + NADH + H+ (R00209, EC 1.2.1.104). Catalysed by pyruvate dehydrogenase E1 component subunit alpha: 117236148, 117241718; pyruvate dehydrogenase E1 component subunit beta: Pdhb; dihydrolipoyl dehydrogenase: 117241790; pyruvate dehydrogenase E2 component (dihydrolipoyllysine-residue acetyltransferase): 117233204, muc.
4) Enzyme N6-(dihydrolipoyl)lysine <=> Enzyme N6-(lipoyl)lysine. Reaction R07618 (117241790), as in step 6 of module M00009.

Further reactions
* Acetyl-CoA + Oxaloacetate <=> Citrate. ATP + Citrate + CoA <=> ADP + Orthophosphate + Acetyl-CoA + Oxaloacetate (R00352, EC 2.3.3.8). Catalysed by ATP citrate (pro-S)-lyase: ATPCL (117243094).
* Oxaloacetate => Phosphoenolpyruvate. GTP + Oxaloacetate <=> GDP + Phosphoenolpyruvate + CO2 (R00431, EC 4.1.1.32). Catalysed by phosphoenolpyruvate carboxykinase (GTP): 117235926.
* Oxaloacetate => Phosphoenolpyruvate. ITP + Oxaloacetate <=> IDP + Phosphoenolpyruvate + CO2 (R00726, EC 4.1.1.32). Catalysed by phosphoenolpyruvate carboxykinase (GTP): 117235926.
* Pyruvate => Oxaloacetate. ATP + Pyruvate + HCO3- <=> ADP + Orthophosphate + Oxaloacetate (R00344, EC 6.4.1.1). Catalysed by pyruvate carboxylase: PCB (117233613).

Modules complete in this genome
* Citrate cycle, first carbon oxidation, oxaloacetate => 2-oxoglutarate (M00010)
* Citrate cycle, second carbon oxidation, 2-oxoglutarate => oxaloacetate (M00011)
* Gluconeogenesis, oxaloacetate => fructose-6P (M00003)
* Citrate cycle (TCA cycle, Krebs cycle) (M00009)
* Pyruvate oxidation, pyruvate => acetyl-CoA (M00307)
